# Cytoskeleton organisation > microfilament network > actin-membrane compartment interaction > NET-type actin-membrane nexus protein families > actin-binding protein (NET4)

Organism: Allium sativum
Source: MapMan bin assignment (PLAZA 5.0)

Genes assigned to this bin (2):
- Asa5G02596
- Asa5G02595

Identifier: 20.2.5.1.4
Parent bin: Cytoskeleton organisation > microfilament network > actin-membrane compartment interaction > NET-type actin-membrane nexus protein families
